A KEGG organism pathway
Organism: Parvimonas parva (Prokaryotes > Bacteria > other Bacillota > Parvimonas)
The steps and any description are KEGG's general ones. This genome's genes are matched to them by orthology.
Only part of this genome's gene assignments is listed here.

Genes
rpoD (GAI15033_07190): RNA polymerase primary sigma factor [K03086]

Name of this pathway: Flagellar assembly - Parvimonas parva
KEGG pathway ppag02040
Class: Cellular Processes > Cell motility
